A KEGG organism pathway
Organism: Coccomyxa subellipsoidea (Eukaryotes > Plants > Green algae > Trebouxiophyceae)
Genes are placed on KEGG's reference pathway by orthology. The organism may not use every step.

[Genes]
  COCSUDRAFT_64083: binding protein 1 [K09490; EC 5.6.1.10]
  COCSUDRAFT_62660: hypothetical protein [K16196; EC 2.7.11.1]
  COCSUDRAFT_27079: light chain 3 [K08341]
  COCSUDRAFT_54922: HSP90-domain-containing protein [K04079]
  COCSUDRAFT_62416: hypothetical protein [K23010; EC 3.4.24.-]
  COCSUDRAFT_53307: ATP-dependent protease La [K08675; EC 3.4.21.53]
  COCSUDRAFT_24540: eukaryotic initiation factor [K03237]
  COCSUDRAFT_22793: hypothetical protein [K03238]
  COCSUDRAFT_29028: hypothetical protein [K03242]
  COCSUDRAFT_37120: eukaryotic initiation factor [K03239]
  COCSUDRAFT_18960: nagb/rpia/CoA transferase-like protein [K03754]
  COCSUDRAFT_16495: nucleotide-diphospho-sugar transferase [K03241]
  COCSUDRAFT_28447: translation initiation factor [K03680]
  COCSUDRAFT_48885: hypothetical protein [K03240]
  trnI (CospCoM_t17): tRNA-Ile [K14230]
  trnM (CospCoM_t18): tRNA-Met [K14230]
  trnM2 (CospCoM_t19): tRNA-Met [K14230]
  trnM1 (CospP_t016): tRNA-Met [K14230]
  trnM2 (CospP_t019): tRNA-Met [K14230]
  trnM3 (CospP_t030): tRNA-Met [K14230]
  COCSUDRAFT_30972: protein phosphatase 1 [K06269; EC 3.1.3.16]
  COCSUDRAFT_29413: heat shock 70 protein [K04043]
  COCSUDRAFT_36901: chaperonin 60B2 [K04077; EC 5.6.1.7]
  COCSUDRAFT_36959: mitochondrial chaperonin 60 [K04077; EC 5.6.1.7]
  COCSUDRAFT_54483: chaperonin 60A [K04077; EC 5.6.1.7]
  COCSUDRAFT_30586: target of rapamycin kinase [K07203; EC 2.7.11.1]
  COCSUDRAFT_15593: ARM repeat-containing protein [K07204]
  COCSUDRAFT_46341: TOR kinase binding protein [K08266]
  COCSUDRAFT_56593: hypothetical protein [K11137]
  COCSUDRAFT_40142: hypothetical protein [K20403]

Name of this pathway: Integrated stress response (ISR) signaling pathway - Coccomyxa subellipsoidea
KEGG pathway csl04156
Class: Cellular Processes > Cell growth and death
